Arginine biosynthesis - Microbulbifer spongiae
KEGG pathway mspn00220
Organism: Microbulbifer spongiae (Prokaryotes > Bacteria > other Gammaproteobacteria > Microbulbifer)
The steps and any description are KEGG's general ones. This genome's genes are matched to them by orthology.
Only part of this genome's gene assignments is listed here.
Class: Metabolism > Amino acid metabolism

[Ornithine biosynthesis, glutamate => ornithine (module M00028, complete in this genome)]
Step 1: L-Glutamate => N-Acetyl-L-glutamate. Acetyl-CoA + L-Glutamate <=> CoA + N-Acetyl-L-glutamate (R00259, EC 2.3.1.1). Catalysed by amino-acid N-acetyltransferase: argA (M8T91_15590).
Step 2: N-Acetyl-L-glutamate => N-Acetyl-L-glutamate 5-phosphate. ATP + N-Acetyl-L-glutamate <=> ADP + N-Acetyl-L-glutamate 5-phosphate (R02649, EC 2.7.2.8). Catalysed by acetylglutamate kinase: argB (M8T91_18130).
Step 3: N-Acetyl-L-glutamate 5-phosphate => N-Acetyl-L-glutamate 5-semialdehyde. N-Acetyl-L-glutamate 5-semialdehyde + Orthophosphate + NADP+ <=> N-Acetyl-L-glutamate 5-phosphate + NADPH + H+ (R03443, EC 1.2.1.38). Catalysed by N-acetyl-gamma-glutamyl-phosphate reductase: argC (M8T91_16180).
Step 4: N-Acetyl-L-glutamate 5-semialdehyde => N-Acetylornithine. Reaction R02283.
Step 5: N-Acetylornithine => L-Ornithine. N-Acetylornithine + H2O <=> Acetate + L-Ornithine (R00669, EC 3.5.1.16). Catalysed by acetylornithine deacetylase: argE (M8T91_15585).

[Ornithine-ammonia cycle (module M00978, partly present)]
Step 1: Ammonia => L-Glutamine. ATP + L-Glutamate + Ammonia <=> ADP + Orthophosphate + L-Glutamine (R00253, EC 6.3.1.2). Catalysed by glutamine synthetase: M8T91_13140.
Step 2: L-Glutamine => Carbamoyl phosphate. 2 ATP + L-Glutamine + HCO3- + H2O <=> 2 ADP + Orthophosphate + L-Glutamate + Carbamoyl phosphate (R00575, EC 6.3.5.5). Catalysed by carbamoyl-phosphate synthase large subunit: carB (M8T91_13320); carbamoyl-phosphate synthase small subunit: carA (M8T91_13325).
Step 3: Carbamoyl phosphate => L-Citrulline. Carbamoyl phosphate + L-Ornithine <=> Orthophosphate + L-Citrulline (R01398, EC 2.1.3.3). Catalysed by ornithine carbamoyltransferase: argF (M8T91_05980).
Step 4: L-Citrulline => N-(L-Arginino)succinate. Reaction R01954.
Step 5: N-(L-Arginino)succinate => L-Arginine. N-(L-Arginino)succinate <=> Fumarate + L-Arginine (R01086, EC 4.3.2.1). Catalysed by argininosuccinate lyase: argH (M8T91_17785).
Step 6: L-Arginine => CO2 + Ammonia. Reaction R13308.

[Further reactions]
- N-Acetyl-L-citrulline => L-Citrulline. N-Acetyl-L-citrulline + H2O <=> Acetate + L-Citrulline (R09107, EC 3.5.1.16). Catalysed by acetylornithine deacetylase: argE.
- L-Glutamate <=> Ammonia. L-Glutamate + NADP+ + H2O <=> 2-Oxoglutarate + Ammonia + NADPH + H+ (R00248, EC 1.4.1.4). Catalysed by glutamate dehydrogenase (NADP+): gdhA (M8T91_01175).
- L-Glutamine => Ammonia. L-Glutamine + H2O <=> L-Glutamate + Ammonia (R00256, EC 6.3.5.5). Catalysed by carbamoyl-phosphate synthase large subunit: carB; carbamoyl-phosphate synthase small subunit: carA.

[Modules complete in this genome]
- Ornithine biosynthesis, glutamate => ornithine (M00028)
